# Clostridium butyricum CBM588

Carbohydrate-active enzymes of this genome, by CAZy family (locus or protein name [GenBank protein]).
Taxonomy ID: 1492
Lineage: cellular organisms; Bacteria; Bacillati; Bacillota; Clostridia; Eubacteriales; Clostridiaceae; Clostridium
Glycoside Hydrolases (GH) in 82 proteins; GlycosylTransferases (GT) in 51 proteins; Polysaccharide Lyases (PL) in 5 proteins; Carbohydrate Esterases (CE) in 15 proteins; Carbohydrate-Binding Modules (CBM) in 20 proteins

GH1 (8): Q9978_15885 [WLS67751.1]; Q9978_15860 [WLS67746.1]; Q9978_15805 [WLS67735.1]; Q9978_00615 [WLS68091.1]; Q9978_15110 [WLS67600.1]; Q9978_13330 [WLS67248.1]; Q9978_15730 [WLS67720.1]; Q9978_19295 [WLS69709.1]
GH2 (1): Q9978_14410 [WLS67461.1]
GH4 (4): Q9978_15890 [WLS67752.1]; Q9978_15720 [WLS67719.1]; Q9978_18275 [WLS70196.1]; Q9978_19725 [WLS69793.1]
GH5 (2): Q9978_16480 [WLS67864.1]; Q9978_20610 [WLS69956.1]
GH5+CBM35 (1): Q9978_05970 [WLS69050.1]
GH13 (8): Q9978_14575 (GtfA) [WLS67493.1]; Q9978_10770 [WLS66756.1]; Q9978_14345 [WLS67448.1]; Q9978_02375 [WLS68396.1]; Q9978_12215 [WLS67034.1]; Q9978_20155 (TreC) [WLS69876.1]; Q9978_08210 (PulA) [WLS69479.1]; Q9978_05380 [WLS68935.1]
GH13+CBM25+CBM25+CBM25 (1): Q9978_10965 [WLS66794.1]
GH13+CBM26+CBM26+CBM26 (1): Q9978_15930 [WLS67759.1]
GH13+CBM26+CBM26+CBM26+CBM26+CBM26+CBM26 (1): Q9978_14610 [WLS67500.1]
GH16 (1): Q9978_15635 [WLS67702.1]
GH16+CBM32 (1): Q9978_15760 [WLS67726.1]
GH16+CBM4+CBM4+CBM4+CBM4 (1): Q9978_19285 [WLS69707.1]
GH18 (1): Q9978_15060 [WLS67590.1]
GH23 (2): Q9978_02815 [WLS68480.1]; Q9978_06020 [WLS69058.1]
GH24 (1): Q9978_18750 [WLS70287.1]
GH25 (4): Q9978_14105 [WLS67402.1]; Q9978_03980 [WLS68669.1]; Q9978_12775 [WLS67143.1]; Q9978_09935 [WLS66598.1]
GH28 (1): Q9978_11130 [WLS66826.1]
GH30 (1): Q9978_15780 [WLS67730.1]
GH31 (1): Q9978_03570 [WLS68591.1]
GH32 (1): Q9978_00370 [WLS68050.1]
GH36 (2): Q9978_14565 [WLS67491.1]; Q9978_15195 [WLS67617.1]
GH38 (1): Q9978_20665 (MngB) [WLS69967.1]
GH39 (1): Q9978_13580 [WLS67298.1]
GH42 (2): Q9978_14435 [WLS67466.1]; Q9978_18865 [WLS70309.1]
GH43+CBM91 (1): Q9978_20605 [WLS69955.1]
GH53 (2): Q9978_18875 [WLS70311.1]; Q9978_18870 [WLS70310.1]
GH77 (2): Q9978_02365 (MalQ) [WLS68394.1]; Q9978_04985 (MalQ) [WLS69603.1]
GH88 (1): Q9978_00460 [WLS68068.1]
GH94 (1): Q9978_15770 [WLS67728.1]
GH105 (1): Q9978_11150 [WLS66829.1]
GH112 (1): Q9978_02995 (GnpA) [WLS68497.1]
GH126 (1): Q9978_07970 (fragment) [WLS69434.1]
GH130 (1): Q9978_15140 [WLS67606.1]
GH133 (1): Q9978_08205 [WLS69478.1]
GH161 (1): Q9978_15785 [WLS67731.1]
GH170 (2): Q9978_02670 [WLS68453.1]; Q9978_19755 [WLS69798.1]
GH190 (3): Q9978_01245 [WLS68193.1]; Q9978_16750 [WLS67916.1]; Q9978_15600 [WLS67695.1]
GHnc (4): Q9978_15985 [WLS67770.1]; Q9978_10640 [WLS66730.1]; Q9978_00330 [WLS68042.1]; Q9978_15990 [WLS69649.1]
GT1 (1): Q9978_10290 [WLS66667.1]
GT2 (15): Q9978_12455 [WLS67082.1]; Q9978_12495 [WLS67089.1]; Q9978_16155 [WLS67802.1]; Q9978_15595 [WLS67694.1]; Q9978_15070 [WLS67592.1]; Q9978_16150 [WLS67801.1]; Q9978_04340 [WLS68739.1]; Q9978_15585 [WLS67692.1]; Q9978_16165 [WLS67804.1]; Q9978_16300 [WLS67829.1]; Q9978_11455 [WLS66889.1]; Q9978_10150 [WLS66639.1]; Q9978_12480 [WLS67087.1]; Q9978_16355 [WLS67840.1]; Q9978_03860 [WLS68646.1]
GT2+GT4 (1): Q9978_17415 [WLS70038.1]
GT4 (12): Q9978_16345 [WLS67838.1]; Q9978_03210 [WLS68528.1]; Q9978_12500 [WLS67090.1]; Q9978_15560 [WLS67687.1]; Q9978_15480 [WLS67673.1]; Q9978_03190 [WLS68524.1]; Q9978_16175 [WLS67806.1]; Q9978_16145 [WLS67800.1]; Q9978_16170 [WLS67805.1]; Q9978_06235 [WLS69098.1]; Q9978_12485 [WLS69642.1]; Q9978_17425 [WLS70040.1]
GT4+GT2 (1): Q9978_16330 [WLS67835.1]
GT5 (1): Q9978_00025 (GlgA) [WLS67989.1]
GT26 (2): Q9978_12505 [WLS67091.1]; Q9978_06220 [WLS69095.1]
GT28 (2): Q9978_03280 [WLS68542.1]; Q9978_04365 [WLS68744.1]
GT35 (2): Q9978_02485 [WLS68418.1]; Q9978_04990 [WLS68863.1]
GT51 (1): Q9978_05830 [WLS69023.1]
GT84+GH189+GH94 (1): Q9978_16475 [WLS67863.1]
GT119 (4): Q9978_03835 (RodA) [WLS68641.1]; Q9978_11935 (SpovE) [WLS66979.1]; Q9978_16850 [WLS67933.1]; Q9978_03715 (RodA) [WLS69594.1]
GT121 (1): Q9978_06240 [WLS69099.1]
GT122 (1): Q9978_16160 [WLS67803.1]
GTnc (4): Q9978_03330 (WecB) [WLS68552.1]; Q9978_03855 [WLS68645.1]; Q9978_03865 (fragment) [WLS68647.1]; Q9978_06230 [WLS69097.1]
PL1+PL9 (1): Q9978_18120 [WLS70169.1]
PL9 (1): Q9978_11315 [WLS66861.1]
PL12 (1): Q9978_00430 [WLS68062.1]
CE2 (1): Q9978_15115 [WLS67601.1]
CE4 (8): Q9978_03115 [WLS68509.1]; Q9978_04215 [WLS68714.1]; Q9978_20470 [WLS69931.1]; Q9978_05170 [WLS69605.1]; Q9978_06140 [WLS69080.1]; Q9978_19045 [WLS69660.1]; Q9978_06260 (PdaA) [WLS69103.1]; Q9978_07810 [WLS69404.1]
CE7 (2): Q9978_15225 [WLS67623.1]; Q9978_15220 [WLS67622.1]
CE8+PL9 (1): Q9978_18115 [WLS70168.1]
CE9 (2): Q9978_03015 (NagA) [WLS68501.1]; Q9978_02645 (NagA) [WLS68448.1]
CE17 (1): Q9978_15130 [WLS67604.1]
CBM27+GH26+CBM23 (1): Q9978_13905 [WLS67362.1]
CBM34+GH13 (3): Q9978_02495 [WLS68420.1]; Q9978_13110 [WLS67205.1]; Q9978_00020 [WLS67988.1]
CBM41+CBM41+CBM48+GH13 (1): Q9978_07820 (PulA) [WLS69406.1]
CBM48+GH13 (4): Q9978_12740 (GlgB) [WLS67136.1]; Q9978_09085 (GlgX) [WLS66434.1]; Q9978_00030 (GlgB) [WLS67990.1]; Q9978_05385 (PulA) [WLS68936.1]
CBM50 (1): Q9978_03230 [WLS68532.1]
CBM61+CBM61+CBM61+GH53 (1): Q9978_11420 [WLS66882.1]